# Purine metabolism - Bibersteinia trehalosi USDA-ARS-USMARC-189
KEGG pathway btrh00230
Organism: Bibersteinia trehalosi USDA-ARS-USMARC-189 (Prokaryotes > Bacteria > other Gammaproteobacteria > Bibersteinia)
Derived from the reference map by orthology, which does not show that the pathway is active here.
Class: Metabolism > Nucleotide metabolism

De novo purine biosynthesis, PRPP + glutamine => IMP (module M00048, complete in this genome)
1. 5-Phospho-alpha-D-ribose 1-diphosphate + L-Glutamine => 5-Phosphoribosylamine. 5-Phosphoribosylamine + Diphosphate + L-Glutamate <=> L-Glutamine + 5-Phospho-alpha-D-ribose 1-diphosphate + H2O (R01072, EC 2.4.2.14). Catalysed by amidophosphoribosyltransferase: F543_12360.
2. 5-Phosphoribosylamine => 5'-Phosphoribosylglycinamide. ATP + 5-Phosphoribosylamine + Glycine <=> ADP + Orthophosphate + 5'-Phosphoribosylglycinamide (R04144, EC 6.3.4.13). Catalysed by phosphoribosylamine---glycine ligase: F543_12410.
3. 5'-Phosphoribosylglycinamide => 5'-Phosphoribosyl-N-formylglycinamide. 10-Formyltetrahydrofolate + 5'-Phosphoribosylglycinamide <=> Tetrahydrofolate + 5'-Phosphoribosyl-N-formylglycinamide (R04325, EC 2.1.2.2). Catalysed by phosphoribosylglycinamide formyltransferase 1: F543_12390.
4. 5'-Phosphoribosyl-N-formylglycinamide => 2-(Formamido)-N1-(5'-phosphoribosyl)acetamidine. ATP + 5'-Phosphoribosyl-N-formylglycinamide + L-Glutamine + H2O <=> ADP + Orthophosphate + 2-(Formamido)-N1-(5'-phosphoribosyl)acetamidine + L-Glutamate (R04463, EC 6.3.5.3). Catalysed by phosphoribosylformylglycinamidine synthase: F543_20710.
5. 2-(Formamido)-N1-(5'-phosphoribosyl)acetamidine => Aminoimidazole ribotide. ATP + 2-(Formamido)-N1-(5'-phosphoribosyl)acetamidine <=> ADP + Orthophosphate + Aminoimidazole ribotide (R04208, EC 6.3.3.1). Catalysed by phosphoribosylformylglycinamidine cyclo-ligase: F543_12380.
6. Aminoimidazole ribotide => 5-Carboxyamino-1-(5-phospho-D-ribosyl)imidazole. ATP + Aminoimidazole ribotide + HCO3- <=> ADP + Orthophosphate + 5-Carboxyamino-1-(5-phospho-D-ribosyl)imidazole (R07404, EC 6.3.4.18). Catalysed by 5-(carboxyamino)imidazole ribonucleotide synthase: F543_12440.
7. 5-Carboxyamino-1-(5-phospho-D-ribosyl)imidazole <=> 1-(5-Phospho-D-ribosyl)-5-amino-4-imidazolecarboxylate (R07405, EC 5.4.99.18). Catalysed by 5-(carboxyamino)imidazole ribonucleotide mutase: F543_12430.
8. 1-(5-Phospho-D-ribosyl)-5-amino-4-imidazolecarboxylate <=> 1-(5'-Phosphoribosyl)-5-amino-4-(N-succinocarboxamide)-imidazole. ATP + 1-(5-Phospho-D-ribosyl)-5-amino-4-imidazolecarboxylate + L-Aspartate <=> ADP + Orthophosphate + 1-(5'-Phosphoribosyl)-5-amino-4-(N-succinocarboxamide)-imidazole (R04591, EC 6.3.2.6). Catalysed by phosphoribosylaminoimidazole-succinocarboxamide synthase: F543_12350.
9. 1-(5'-Phosphoribosyl)-5-amino-4-(N-succinocarboxamide)-imidazole <=> 1-(5'-Phosphoribosyl)-5-amino-4-imidazolecarboxamide. 1-(5'-Phosphoribosyl)-5-amino-4-(N-succinocarboxamide)-imidazole <=> Fumarate + 1-(5'-Phosphoribosyl)-5-amino-4-imidazolecarboxamide (R04559, EC 4.3.2.2). Catalysed by adenylosuccinate lyase: F543_11710.
10. 1-(5'-Phosphoribosyl)-5-amino-4-imidazolecarboxamide => 1-(5'-Phosphoribosyl)-5-formamido-4-imidazolecarboxamide. 10-Formyltetrahydrofolate + 1-(5'-Phosphoribosyl)-5-amino-4-imidazolecarboxamide <=> Tetrahydrofolate + 1-(5'-Phosphoribosyl)-5-formamido-4-imidazolecarboxamide (R04560, EC 2.1.2.3). Catalysed by phosphoribosylaminoimidazolecarboxamide formyltransferase / IMP cyclohydrolase: F543_12400.
11. 1-(5'-Phosphoribosyl)-5-formamido-4-imidazolecarboxamide <=> IMP. IMP + H2O <=> 1-(5'-Phosphoribosyl)-5-formamido-4-imidazolecarboxamide (R01127, EC 3.5.4.10). Catalysed by phosphoribosylaminoimidazolecarboxamide formyltransferase / IMP cyclohydrolase: F543_12400.

Guanine ribonucleotide biosynthesis, IMP => GDP,GTP (module M00050, complete in this genome)
1. IMP => Xanthosine 5'-phosphate. IMP + NAD+ + H2O <=> Xanthosine 5'-phosphate + NADH + H+ (R01130, EC 1.1.1.205). Catalysed by IMP dehydrogenase: F543_11070.
2. Xanthosine 5'-phosphate => GMP. ATP + Xanthosine 5'-phosphate + Ammonia <=> AMP + Diphosphate + GMP (R01230, EC 6.3.5.2). Catalysed by GMP synthase (glutamine-hydrolysing): F543_11050. Alternatively: ATP + Xanthosine 5'-phosphate + L-Glutamine + H2O <=> AMP + Diphosphate + GMP + L-Glutamate (R01231, EC 6.3.5.2). Catalysed by GMP synthase (glutamine-hydrolysing): F543_11050.
3. GMP <=> GDP. ATP + GMP <=> ADP + GDP (R00332, EC 2.7.4.8). Catalysed by guanylate kinase: F543_15630.
4. GDP <=> GTP. ATP + GDP <=> ADP + GTP (R00330, EC 2.7.4.6). Catalysed by nucleoside-diphosphate kinase: F543_18380.

Adenine ribonucleotide biosynthesis, IMP => ADP,ATP (module M00049, complete in this genome)
1. IMP => N6-(1,2-Dicarboxyethyl)-AMP. GTP + IMP + L-Aspartate <=> GDP + Orthophosphate + N6-(1,2-Dicarboxyethyl)-AMP (R01135, EC 6.3.4.4). Catalysed by adenylosuccinate synthase: F543_18970.
2. N6-(1,2-Dicarboxyethyl)-AMP => AMP. N6-(1,2-Dicarboxyethyl)-AMP <=> Fumarate + AMP (R01083, EC 4.3.2.2). Catalysed by adenylosuccinate lyase: F543_11710.
3. AMP <=> ADP. ATP + AMP <=> 2 ADP (R00127, EC 2.7.4.3). Catalysed by adenylate kinase: F543_17530.
4. ADP <=> ATP. ATP + NDP <=> ADP + Nucleoside triphosphate (R00331, EC 2.7.4.6). Catalysed by nucleoside-diphosphate kinase: F543_18380.

Deoxyribonucleotide biosynthesis, ADP/GDP/CDP/UDP => dATP/dGTP/dCTP/dUTP (module M00053, complete in this genome)
1. ADP => dADP. dADP + Thioredoxin disulfide + H2O <=> Thioredoxin + ADP (R02017, EC 1.17.4.1). Catalysed by ribonucleoside-diphosphate reductase alpha chain: F543_13190, F543_3590; ribonucleoside-diphosphate reductase beta chain: F543_13180, F543_3600.
2. dADP <=> dATP. ATP + dADP <=> ADP + dATP (R01137, EC 2.7.4.6). Catalysed by nucleoside-diphosphate kinase: F543_18380.
3. New starting compound: GDP => dGDP. dGDP + Thioredoxin disulfide + H2O <=> GDP + Thioredoxin (R02019, EC 1.17.4.1). Catalysed by ribonucleoside-diphosphate reductase alpha chain: F543_13190, F543_3590; ribonucleoside-diphosphate reductase beta chain: F543_13180, F543_3600.
4. dGDP <=> dGTP. ATP + dGDP <=> ADP + dGTP (R01857, EC 2.7.4.6). Catalysed by nucleoside-diphosphate kinase: F543_18380.
5. New starting compound: CDP => dCDP. dCDP + Thioredoxin disulfide + H2O <=> Thioredoxin + CDP (R02024, EC 1.17.4.1). Catalysed by ribonucleoside-diphosphate reductase alpha chain: F543_13190, F543_3590; ribonucleoside-diphosphate reductase beta chain: F543_13180, F543_3600.
6. dCDP => dCTP. ATP + dCDP <=> ADP + dCTP (R02326, EC 2.7.4.6). Catalysed by nucleoside-diphosphate kinase: F543_18380.
7. New starting compound: UDP => dUDP. dUDP + Thioredoxin disulfide + H2O <=> Thioredoxin + UDP (R02018, EC 1.17.4.1). Catalysed by ribonucleoside-diphosphate reductase alpha chain: F543_13190, F543_3590; ribonucleoside-diphosphate reductase beta chain: F543_13180, F543_3600.
8. dUDP => dUTP. ATP + dUDP <=> ADP + dUTP (R02331, EC 2.7.4.6). Catalysed by nucleoside-diphosphate kinase: F543_18380.

Adenine ribonucleotide degradation, AMP => Urate (module M00958, partly present)
1. AMP => IMP. Reaction R00181. No gene is listed for this step.
2. IMP => Inosine. IMP + H2O <=> Inosine + Orthophosphate (R01126, EC 3.1.3.5). Catalysed by 5'/3'-nucleotidase: F543_2700; 5'-nucleotidase / UDP-sugar diphosphatase: F543_10870.
3. From the substrate of step 1: AMP => Adenosine. AMP + H2O <=> Adenosine + Orthophosphate (R00183, EC 3.1.3.5). Catalysed by 5'/3'-nucleotidase: F543_2700; 5'-nucleotidase / UDP-sugar diphosphatase: F543_10870.
4. Adenosine => Inosine. Adenosine + H2O <=> Inosine + Ammonia (R01560, EC 3.5.4.4). Catalysed by purine-nucleoside/S-methyl-5'-thioadenosine phosphorylase / adenosine deaminase: F543_8960.
5. Inosine <=> Hypoxanthine. Inosine + Orthophosphate <=> Hypoxanthine + alpha-D-Ribose 1-phosphate (R01863, EC 2.4.2.1). Catalysed by purine-nucleoside phosphorylase: F543_4190; purine-nucleoside/S-methyl-5'-thioadenosine phosphorylase / adenosine deaminase: F543_8960.
6. Hypoxanthine => Xanthine. Reaction R01768 or R01769. No gene is listed for this step.
7. Xanthine => Urate. Reaction R02103 or R02107. No gene is listed for this step.

Guanine ribonucleotide degradation, GMP => Urate (module M00959, partly present)
1. GMP => Guanosine. GMP + H2O <=> Guanosine + Orthophosphate (R01227, EC 3.1.3.5). Catalysed by 5'/3'-nucleotidase: F543_2700; 5'-nucleotidase / UDP-sugar diphosphatase: F543_10870.
2. Guanosine <=> Guanine. Guanosine + Orthophosphate <=> Guanine + alpha-D-Ribose 1-phosphate (R02147, EC 2.4.2.1). Catalysed by purine-nucleoside phosphorylase: F543_4190; purine-nucleoside/S-methyl-5'-thioadenosine phosphorylase / adenosine deaminase: F543_8960.
3. Guanine => Xanthine. Reaction R01676. No gene is listed for this step.
4. Xanthine => Urate. Reaction R02103 or R02107. No gene is listed for this step.

Further reactions
D-Ribose 5-phosphate => 5-Phospho-alpha-D-ribose 1-diphosphate. ATP + D-Ribose 5-phosphate <=> AMP + 5-Phospho-alpha-D-ribose 1-diphosphate (R01049, EC 2.7.6.1). Catalysed by ribose-phosphate pyrophosphokinase: F543_13650.
1-(5'-Phosphoribosyl)-5-amino-4-imidazolecarboxamide <=> 5-Amino-4-imidazolecarboxyamide. 1-(5'-Phosphoribosyl)-5-amino-4-imidazolecarboxamide + Diphosphate <=> 5-Amino-4-imidazolecarboxyamide + 5-Phospho-alpha-D-ribose 1-diphosphate (R04378, EC 2.4.2.7). Catalysed by adenine phosphoribosyltransferase: F543_11300.
AMP => Adenine. AMP + H2O <=> Adenine + D-Ribose 5-phosphate (R00182, EC 3.2.2.4). Catalysed by pyrimidine/purine-5'-nucleotide nucleosidase: F543_3780.
Hypoxanthine => IMP. IMP + Diphosphate <=> Hypoxanthine + 5-Phospho-alpha-D-ribose 1-diphosphate (R01132, EC 2.4.2.8). Catalysed by hypoxanthine phosphoribosyltransferase: F543_11500.
Adenine <=> Deoxyadenosine. Deoxyadenosine + Orthophosphate <=> Adenine + 2-Deoxy-D-ribose 1-phosphate (R02557, EC 2.4.2.1). Catalysed by purine-nucleoside phosphorylase: F543_4190.
dAMP <=> dADP. ATP + dAMP <=> ADP + dADP (R01547, EC 2.7.4.3). Catalysed by adenylate kinase: F543_17530.
dAMP <=> Deoxyadenosine. dAMP + H2O <=> Deoxyadenosine + Orthophosphate (R02088, EC 3.1.3.5). Catalysed by 5'/3'-nucleotidase: F543_2700; 5'-nucleotidase / UDP-sugar diphosphatase: F543_10870.
Deoxyinosine <=> Hypoxanthine. Deoxyinosine + Orthophosphate <=> Hypoxanthine + 2-Deoxy-D-ribose 1-phosphate (R02748, EC 2.4.2.1). Catalysed by purine-nucleoside phosphorylase: F543_4190.
AMP <=> Adenine. AMP + Diphosphate <=> Adenine + 5-Phospho-alpha-D-ribose 1-diphosphate (R00190, EC 2.4.2.7). Catalysed by adenine phosphoribosyltransferase: F543_11300.
Inosine => Hypoxanthine. Inosine + H2O <=> Hypoxanthine + D-Ribose (R01770, EC 3.2.2.2). Catalysed by inosine/uridine nucleosidase: F543_3260.
Adenosine <=> Adenine. Adenosine + Orthophosphate <=> Adenine + alpha-D-Ribose 1-phosphate (R01561, EC 2.4.2.1). Catalysed by purine-nucleoside phosphorylase: F543_4190; purine-nucleoside/S-methyl-5'-thioadenosine phosphorylase / adenosine deaminase: F543_8960.
Xanthine => Xanthosine 5'-phosphate. Xanthosine 5'-phosphate + Diphosphate <=> Xanthine + 5-Phospho-alpha-D-ribose 1-diphosphate (R02142, EC 2.4.2.22, 2.4.2.8). Catalysed by hypoxanthine phosphoribosyltransferase: F543_11500; xanthine phosphoribosyltransferase: F543_15640.
Xanthosine 5'-phosphate => Xanthosine. Xanthosine 5'-phosphate + H2O <=> Xanthosine + Orthophosphate (R02719, EC 3.1.3.5). Catalysed by 5'/3'-nucleotidase: F543_2700; 5'-nucleotidase / UDP-sugar diphosphatase: F543_10870.
Xanthosine <=> Xanthine. Xanthosine + Orthophosphate <=> Xanthine + alpha-D-Ribose 1-phosphate (R02297, EC 2.4.2.1). Catalysed by purine-nucleoside phosphorylase: F543_4190.
P1,P4-Bis(5'-adenosyl)tetraphosphate => ADP. P1,P4-Bis(5'-adenosyl)tetraphosphate + H2O <=> 2 ADP (R00125, EC 3.6.1.41). Catalysed by bis(5'-nucleosyl)-tetraphosphatase (symmetrical): F543_12670.
ATP => AMP. ATP + H2O <=> AMP + Diphosphate (R00087, EC 3.6.1.9). Catalysed by nucleoside triphosphate diphosphatase: F543_10600.
ATP => 3',5'-Cyclic AMP. ATP <=> 3',5'-Cyclic AMP + Diphosphate (R00089, EC 4.6.1.1). Catalysed by adenylate cyclase, class 1: F543_5670.
3',5'-Cyclic AMP => AMP. 3',5'-Cyclic AMP + H2O <=> AMP (R00191, EC 3.1.4.53). Catalysed by 3',5'-cyclic-AMP phosphodiesterase: F543_2510.
ATP => dATP. ATP + Formate <=> dATP + CO2 + H2O (R11634, EC 1.1.98.6). Catalysed by ribonucleoside-triphosphate reductase (formate): F543_13940.
GMP => IMP. IMP + Ammonia + NADP+ <=> GMP + NADPH + H+ (R01134, EC 1.7.1.7). Catalysed by GMP reductase: F543_5390.
Guanine => GMP. GMP + Diphosphate <=> Guanine + 5-Phospho-alpha-D-ribose 1-diphosphate (R01229, EC 2.4.2.22, 2.4.2.8). Catalysed by hypoxanthine phosphoribosyltransferase: F543_11500; xanthine phosphoribosyltransferase: F543_15640.
dGTP => dGMP. dGTP + H2O <=> dGMP + Diphosphate (R01855, EC 3.6.1.-). Catalysed by XTP/dITP diphosphohydrolase: F543_14720.
dGMP <=> Deoxyguanosine. dGMP + H2O <=> Deoxyguanosine + Orthophosphate (R01968, EC 3.1.3.5). Catalysed by 5'/3'-nucleotidase: F543_2700; 5'-nucleotidase / UDP-sugar diphosphatase: F543_10870.
dGMP <=> dGDP. ATP + dGMP <=> ADP + dGDP (R02090, EC 2.7.4.8). Catalysed by guanylate kinase: F543_15630.
N6-Succino-2-amino-2'-deoxyadenylate => dZMP. N6-Succino-2-amino-2'-deoxyadenylate <=> dZMP + Fumarate (R12851, EC 4.3.2.2). Catalysed by adenylosuccinate lyase: F543_11710.
dZMP => dZDP. dZMP + ATP <=> dZDP + ADP (R12852, EC 2.7.4.8). Catalysed by guanylate kinase: F543_15630.
dZDP => dZTP. dZDP + ATP <=> dZTP + ADP (R12853, EC 2.7.4.6). Catalysed by nucleoside-diphosphate kinase: F543_18380.
Deoxyguanosine <=> Guanine. Deoxyguanosine + Orthophosphate <=> Guanine + 2-Deoxy-D-ribose 1-phosphate (R01969, EC 2.4.2.1). Catalysed by purine-nucleoside phosphorylase: F543_4190.
dGTP => Deoxyguanosine. dGTP + H2O <=> Deoxyguanosine + Triphosphate (R01856, EC 3.1.5.1). Catalysed by dGTPase: F543_19760.
GTP => GMP. GTP + H2O <=> GMP + Diphosphate (R00426, EC 3.6.1.9). Catalysed by nucleoside triphosphate diphosphatase: F543_10600.
GTP => Guanosine 3'-diphosphate 5'-triphosphate. ATP + GTP <=> AMP + Guanosine 3'-diphosphate 5'-triphosphate (R00429, EC 2.7.6.5). Catalysed by GTP pyrophosphokinase: F543_9260; GTP diphosphokinase / guanosine-3',5'-bis(diphosphate) 3'-diphosphatase: F543_1590.
Guanosine 3'-diphosphate 5'-triphosphate <=> Guanosine 3',5'-bis(diphosphate). Guanosine 3'-diphosphate 5'-triphosphate + H2O <=> Guanosine 3',5'-bis(diphosphate) + Orthophosphate (R03409, EC 3.6.1.11, 3.6.1.40). Catalysed by exopolyphosphatase / guanosine-5'-triphosphate,3'-diphosphate pyrophosphatase: F543_10610.
Guanosine 3',5'-bis(diphosphate) <=> GDP. Guanosine 3',5'-bis(diphosphate) + H2O <=> GDP + Diphosphate (R00336, EC 3.1.7.2). Catalysed by GTP diphosphokinase / guanosine-3',5'-bis(diphosphate) 3'-diphosphatase: F543_1590.
GTP => 3',5'-Cyclic GMP. GTP <=> 3',5'-Cyclic GMP + Diphosphate (R00434, EC 4.6.1.1). Catalysed by adenylate cyclase, class 1: F543_5670.
GTP => dGTP. GTP + Formate <=> dGTP + CO2 + H2O (R11633, EC 1.1.98.6). Catalysed by ribonucleoside-triphosphate reductase (formate): F543_13940.
IDP <=> ITP. ATP + IDP <=> ADP + ITP (R00722, EC 2.7.4.6). Catalysed by nucleoside-diphosphate kinase: F543_18380.
ITP => IMP. ITP + H2O <=> IMP + Diphosphate (R00720, EC 3.6.1.66). Catalysed by XTP/dITP diphosphohydrolase: F543_14720; nucleoside triphosphate diphosphatase: F543_10600.
ADP-ribose => D-Ribose 5-phosphate. ADP-ribose + H2O <=> AMP + D-Ribose 5-phosphate (R01054, EC 3.6.1.13, 3.6.1.-). Catalysed by ADP-ribose diphosphatase: F543_2620; ADP compounds hydrolase: F543_17730.
XTP => Xanthosine 5'-phosphate. XTP + H2O <=> Xanthosine 5'-phosphate + Diphosphate (R02720, EC 3.6.1.66). Catalysed by XTP/dITP diphosphohydrolase: F543_14720.
dIDP <=> dITP. ATP + dIDP <=> ADP + dITP (R03530, EC 2.7.4.6). Catalysed by nucleoside-diphosphate kinase: F543_18380.
dITP => 2'-Deoxyinosine 5'-phosphate. dITP + H2O <=> 2'-Deoxyinosine 5'-phosphate + Diphosphate (R03531, EC 3.6.1.66). Catalysed by XTP/dITP diphosphohydrolase: F543_14720.
2',3'-Cyclic AMP => 3'-AMP. 2',3'-Cyclic AMP + H2O <=> 3'-AMP (R03537, EC 3.1.4.16). Catalysed by 2',3'-cyclic-nucleotide 2'-phosphodiesterase / 3'-nucleotidase: F543_11350, F543_20890.
3'-AMP => Adenosine. 3'-AMP + H2O <=> Adenosine + Orthophosphate (R01562, EC 3.1.3.6). Catalysed by 2',3'-cyclic-nucleotide 2'-phosphodiesterase / 3'-nucleotidase: F543_11350, F543_20890; 5'/3'-nucleotidase: F543_2700.
2',3'-Cyclic GMP => Guanosine 3'-phosphate. 2',3'-Cyclic GMP + H2O <=> Guanosine 3'-phosphate (R05135, EC 3.1.4.16). Catalysed by 2',3'-cyclic-nucleotide 2'-phosphodiesterase / 3'-nucleotidase: F543_11350, F543_20890.
Guanosine 3'-phosphate => Guanosine. Guanosine 3'-phosphate + H2O <=> Guanosine + Orthophosphate (R02148, EC 3.1.3.6). Catalysed by 2',3'-cyclic-nucleotide 2'-phosphodiesterase / 3'-nucleotidase: F543_11350, F543_20890; 5'/3'-nucleotidase: F543_2700.

Modules complete in this genome
De novo purine biosynthesis, PRPP + glutamine => IMP (M00048)
Adenine ribonucleotide biosynthesis, IMP => ADP,ATP (M00049)
Guanine ribonucleotide biosynthesis, IMP => GDP,GTP (M00050)
Deoxyribonucleotide biosynthesis, ADP/GDP/CDP/UDP => dATP/dGTP/dCTP/dUTP (M00053)
PRPP biosynthesis, ribose-5P => PRPP (M00005)
